Organism: Acer truncatum
Source: MapMan bin assignment (PLAZA 5.0)

Genes assigned to this bin (5):
Atru.chr3.512, Atru.chr1.1891, Atru.chr5.3467, Atru.chr1.1877, Atru.chr1.1873

MapMan bin: Secondary metabolism > terpenoids > isoprenyl diphosphate biosynthesis > isoprenyl diphosphate synthase (IDS)
Identifier: 9.1.3.3
Parent bin: Secondary metabolism > terpenoids > isoprenyl diphosphate biosynthesis
